Organism: Photobacterium malacitanum. Proteins placed by automatic annotation (unreviewed entries).

Sub-pathway: D-ribose 5-phosphate from D-ribulose 5-phosphate (non-oxidative stage)
Step 1 of 1: ribose-5-phosphate isomerase (EC 5.3.1.6). Genes: rpiA (PMAL9190_02501, A0A1Y6MJ84)
  aldehydo-D-ribose 5-phosphate = D-ribulose 5-phosphate [RHEA:14657]

Sub-pathway: D-glyceraldehyde 3-phosphate and beta-D-fructose 6-phosphate from D-ribose 5-phosphate and D-xylulose 5-phosphate (non-oxidative stage)
Step 2 of 3: transaldolase (EC 2.2.1.2). Genes: tal (PMAL9190_02380, A0A1Y6MIZ9)
  D-sedoheptulose 7-phosphate + D-glyceraldehyde 3-phosphate = D-erythrose 4-phosphate + beta-D-fructose 6-phosphate [RHEA:17053]

Sub-pathway: D-ribulose 5-phosphate from D-glucose 6-phosphate (oxidative stage)
Step 1 of 3: glucose-6-phosphate dehydrogenase (NADP(+)) (EC 1.1.1.49); glucose-6-phosphate dehydrogenase [NAD(P)(+)] (EC 1.1.1.363). Genes: zwf (PMAL9190_03357, A0A1Y6MNH6)
  D-glucose 6-phosphate + NADP(+) = 6-phospho-D-glucono-1,5-lactone + NADPH + H(+) [RHEA:15841]
Step 2 of 3: 6-phosphogluconolactonase (EC 3.1.1.31). Genes: pgl (PMAL9190_03356, A0A1Y6MNL0)
  6-phospho-D-glucono-1,5-lactone + H2O = 6-phospho-D-gluconate + H(+) [RHEA:12556]
Step 3 of 3: phosphogluconate dehydrogenase (NADP(+)-dependent, decarboxylating) (EC 1.1.1.44). Genes: gndA (PMAL9190_03355, A0A1Y6MNY8)
  6-phospho-D-gluconate + NADP(+) = D-ribulose 5-phosphate + CO2 + NADPH [RHEA:10116]

Pathway: pentose phosphate pathway (carbohydrate degradation) in Photobacterium malacitanum.
